Pyridoxine 5'-phosphate biosynthesis in Brevirhabdus pacifica

Class: Cofactor biosynthesis. Proteins placed by automatic annotation (unreviewed entries).

Sub-pathway: pyridoxine 5'-phosphate from D-erythrose 4-phosphate
Step 4 of 5: 4-hydroxythreonine-4-phosphate dehydrogenase (EC 1.1.1.262). Genes: pdxA (BV394_14385, A0A1U7DMV3)
  4-(phosphooxy)-L-threonine + NAD(+) = 3-amino-2-oxopropyl phosphate + CO2 + NADH [RHEA:32275]
Step 5 of 5: pyridoxine 5'-phosphate synthase (EC 2.6.99.2). Genes: pdxJ (BV394_10460, A0A1U7DJM7)
  3-amino-2-oxopropyl phosphate + 1-deoxy-D-xylulose 5-phosphate = pyridoxine 5'-phosphate + phosphate + 2 H2O + H(+) [RHEA:15265]
